MapMan bin: RNA processing > messenger ribonucleoparticle (mRNP) export > TREX-2 mRNP trafficking complex > component PCID2/Thp1
Species: Tarenaya hassleriana
Database: MapMan bin assignment (PLAZA 5.0)
Identifier: 16.10.2.2
Parent bin: RNA processing > messenger ribonucleoparticle (mRNP) export > TREX-2 mRNP trafficking complex

Genes assigned to this bin (1):
- THA.LOC104820025
